Pyridoxal 5'-phosphate salvage in Marilutibacter spongiae

Class: Cofactor metabolism. Proteins placed by automatic annotation (unreviewed entries).

Sub-pathway: pyridoxal 5'-phosphate from pyridoxine 5'-phosphate
Step 1 of 1: pyridoxal 5'-phosphate synthase (EC 1.4.3.5). Genes: pdxH (H4F98_05635, A0A7W3TKL5)
  pyridoxine 5'-phosphate + O2 = pyridoxal 5'-phosphate + H2O2 [RHEA:15149]
  pyridoxamine 5'-phosphate + O2 + H2O = pyridoxal 5'-phosphate + H2O2 + NH4(+) [RHEA:15817]
